UDP-N-acetyl-alpha-D-glucosamine biosynthesis in Cryobacterium cheniae

Class: Nucleotide-sugar biosynthesis. Proteins placed by automatic annotation (unreviewed entries).

Sub-pathway: UDP-N-acetyl-alpha-D-glucosamine from N-acetyl-alpha-D-glucosamine 1-phosphate
Step 1 of 1: UDP-N-acetylglucosamine diphosphorylase (EC 2.7.7.23); glucosamine-1-phosphate N-acetyltransferase (EC 2.3.1.157). Genes: glmU (E3T23_02440, A0A4R8XWI5)
  N-acetyl-alpha-D-glucosamine 1-phosphate + UTP + H(+) = UDP-N-acetyl-alpha-D-glucosamine + diphosphate [RHEA:13509]
  alpha-D-glucosamine 1-phosphate + acetyl-CoA = N-acetyl-alpha-D-glucosamine 1-phosphate + CoA + H(+) [RHEA:13725]
